Ubiquinone biosynthesis in Photobacterium aphoticum

Class: Cofactor biosynthesis. Proteins placed by automatic annotation (unreviewed entries).

Member: chorismate lyase (EC 4.1.3.40). Genes: ubiC (ABT58_07355, A0A0J1JI10)
  chorismate = 4-hydroxybenzoate + pyruvate [RHEA:16505]
Member: 4-hydroxybenzoate polyprenyltransferase (EC 2.5.1.39). Genes: ubiA (ABT58_07360, A0A0J1GP79)
  all-trans-octaprenyl diphosphate + 4-hydroxybenzoate = 4-hydroxy-3-(all-trans-octaprenyl)benzoate + diphosphate [RHEA:27782]
Member: 2-methoxy-6-polyprenyl-1,4-benzoquinol methylase (EC 2.1.1.201); demethylmenaquinone methyltransferase (EC 2.1.1.163). Genes: ubiE (ABT58_07070, A0A090QR23)
  a 2-methoxy-6-(all-trans-polyprenyl)benzene-1,4-diol + S-adenosyl-L-methionine = a 5-methoxy-2-methyl-3-(all-trans-polyprenyl)benzene-1,4-diol + S-adenosyl-L-homocysteine + H(+) [RHEA:28286]
  a 2-demethylmenaquinol + S-adenosyl-L-methionine = a menaquinol + S-adenosyl-L-homocysteine + H(+) [RHEA:42640]
Member: 3-demethylubiquinol 3-O-methyltransferase (EC 2.1.1.64); 2-polyprenyl-6-hydroxyphenol methylase (EC 2.1.1.222). Genes: ubiG (ABT58_14685, A0A0J1GKK4)
  a 3-demethylubiquinol + S-adenosyl-L-methionine = a ubiquinol + S-adenosyl-L-homocysteine + H(+) [RHEA:44380]
  a 3-(all-trans-polyprenyl)benzene-1,2-diol + S-adenosyl-L-methionine = a 2-methoxy-6-(all-trans-polyprenyl)phenol + S-adenosyl-L-homocysteine + H(+) [RHEA:31411]
Other members. Genes: ubiJ (ABT58_07075, A0A090QRS6), ubiT (ABT58_10895, A0A090QSC3), ubiK (ABT58_08300, A0A090QWZ3), ABT58_19930 (A0A0J1GGX0), ABT58_19935 (A0A0J1GHG9), ubiV (ABT58_10910, A0A0J1GLZ8), ubiB (ABT58_07080, A0A0J1GP42), ABT58_07170 (A0A0J1GPI7), ubiF (ABT58_18610, A0A0J1JCE2), ubiU (ABT58_10905, A0A0J1JG02)
